A KEGG organism pathway
Organism: Acinetobacter larvae (Prokaryotes > Bacteria > other Gammaproteobacteria > Acinetobacter)
Projected from a reference pathway through KEGG orthologs, so not all of it need apply to this organism.

Genes:
* BFG52_04290: aspartate racemase [K01779; EC 5.1.1.13]

This pathway is Nonribosomal peptide structures - Acinetobacter larvae.
KEGG pathway ala01054
Class: Metabolism > Metabolism of terpenoids and polyketides
